2763671.3 (emmamglass/ProbioticsAndWomensHealth): Streptomycin biosynthesis
Organism: Jingyaoa shaoxingensis
6 reactions and 13 genes.
The model file names no subsystems; reactions are grouped by the subsystem or pathway that their identifiers have in BiGG, VMH, KEGG or MetaCyc, so a group may be only a fragment of its pathway.
Gene identifiers with a prefix, such as cale:FDN13_09930, appear to be sequence matches in KEGG and can belong to other species.

reaction | equation | compartment | EC | gene rule | PMID
myo-Inositol:NAD+ 2-oxidoreductase | L-Inositol + NAD <-> 2-Inosose + NADH + H+ | cytosol | 1.1.1.18 | cale:FDN13_09930 or muh:HYN43_022425 | -
Hexokinase | ATP + D-Glucose <-> D-glucose-6-phosphate + ADP + H+ | cytosol | 2.7.1.1, 2.7.1.2 | cbol:CGC65_23560 or bpro:PMF13cell1_05332 or cpy:Cphy_3573 or aqt:FN924_15425 or byi:BYI23_A007240 or aon:DEH84_11885 | -
Dttp:Alpha-D-Glucose-1-Phosphate Thymidylyltransferase | TTP + Glucose-1-phosphate <-> dTDPglucose + PPi | cytosol | 2.7.7.24 | rum:CK1_17740 or xyl:ET495_09035 | -
Dtdp-Glucose 4,6-Dehydratase | dTDPglucose -> H2O + dTDP-4-oxo-6-deoxy-D-glucose | cytosol | 4.2.1.46 | blau:DQQ01_01320 | -
dTDP-4-dehydro-6-deoxy-D-glucose 3,5-epimerase | dTDP-4-oxo-6-deoxy-D-glucose <-> dTDP-4-oxo-L-rhamnose | cytosol | 5.1.3.13 | csci:HDCHBGLK_03606 | -
Dtdp-4-Dehydrorhamnose Reductase | dTDP-4-oxo-L-rhamnose + NADPH + H+ <-> dTDP-rhamnose + NADP | cytosol | 1.1.1.133 | lrm:LRC_01130 | -